Organism: Olea europaea
Source: MapMan bin assignment (PLAZA 5.0)

Genes assigned to this bin (1):
- Oeu012174.1

MapMan bin: Chromatin organisation > DNA methylation > RNA-independent DNA methylation > ASI1-AIPP1-EDM2 chromatin silencing regulator complex > component ASI1/IBM2
Identifier: 12.5.2.5.1
Parent bin: Chromatin organisation > DNA methylation > RNA-independent DNA methylation > ASI1-AIPP1-EDM2 chromatin silencing regulator complex
